# Rhizobium phaseoli BS3

Carbohydrate-active enzymes of this genome, by CAZy family (locus or protein name [GenBank protein]).
Taxonomy ID: 396
Lineage: cellular organisms; Bacteria; Pseudomonadati; Pseudomonadota; Alphaproteobacteria; Hyphomicrobiales; Rhizobiaceae; Rhizobium/Agrobacterium group; Rhizobium
Glycoside Hydrolases (GH) in 74 proteins; GlycosylTransferases (GT) in 70 proteins; Polysaccharide Lyases (PL) in 3 proteins; Carbohydrate Esterases (CE) in 6 proteins; Carbohydrate-Binding Modules (CBM) in 9 proteins

GH1 (1): HER27_000350 [QPK09076.1]
GH2 (4): HER27_019965 [QPK08681.1]; HER27_016960 [QPK08131.1]; HER27_006905 [QPK10277.1]; HER27_000025 [QPK09018.1]
GH3 (4): HER27_025855 [QPK12109.1]; HER27_010100 (NagZ) [QPK10860.1]; HER27_030950 [QPK12429.1]; HER27_022385 [QPK11430.1]
GH4 (2): HER27_026600 [QPK11889.1]; HER27_026625 [QPK11894.1]
GH5 (1): HER27_018205 [QPK08358.1]
GH8 (1): HER27_011930 [QPK07208.1]
GH10 (1): HER27_002830 [QPK09522.1]
GH13 (5): HER27_015855 [QPK07926.1]; HER27_029815 (TreS) [QPK13158.1]; HER27_007830 [QPK10448.1]; HER27_027090 (TreY) [QPK11982.1]; HER27_003520 [QPK09652.1]
GH15 (1): HER27_030795 [QPK12400.1]
GH19 (1): HER27_013090 [QPK07427.1]
GH20 (2): HER27_025555 [QPK12241.1]; HER27_000120 [QPK09036.1]
GH23 (4): HER27_012745 [QPK07363.1]; HER27_004700 [QPK09871.1]; HER27_010225 [QPK10881.1]; HER27_004725 [QPK09876.1]
GH24 (1): HER27_013985 [QPK07589.1]
GH25 (3): HER27_012505 [QPK07318.1]; HER27_007910 [QPK10464.1]; HER27_004680 [QPK09867.1]
GH26 (1): HER27_019180 [QPK08537.1]
GH28 (1): HER27_029925 [QPK13179.1]
GH29 (1): HER27_029975 [QPK13187.1]
GH32 (2): HER27_027550 [QPK12744.1]; HER27_024885 [QPK11577.1]
GH33 (1): HER27_029050 [QPK13016.1]
GH38 (1): HER27_031005 [QPK12439.1]
GH42 (1): HER27_005825 [QPK10079.1]
GH43+CBM91 (1): HER27_006925 [QPK10280.1]
GH51 (1): HER27_026415 [QPK12218.1]
GH77 (1): HER27_029745 (MalQ) [QPK13144.1]
GH78 (1): HER27_025345 [QPK11660.1]
GH88 (1): HER27_030045 [QPK13201.1]
GH91 (1): HER27_024920 [QPK11875.1]
GH94 (1): HER27_025540 [QPK12052.1]
GH102 (1): HER27_019505 [QPK08594.1]
GH103 (4): HER27_019690 [QPK08631.1]; HER27_018760 [QPK08460.1]; HER27_004675 [QPK09866.1]; HER27_000795 [QPK09154.1]
GH105 (1): HER27_029930 [QPK13180.1]
GH127 (1): HER27_021070 [QPK08888.1]
GH141 (1): HER27_028795 [QPK12968.1]
GH144 (1): HER27_019905 [QPK08671.1]
GH154 (2): HER27_019165 [QPK08534.1]; HER27_030065 [QPK13205.1]
GH172 (1): HER27_024895 [QPK11874.1]
GH176 (2): HER27_013300 [QPK07464.1]; HER27_002995 [QPK09552.1]
GHnc (5): HER27_015965 [QPK07948.1]; HER27_016615 [QPK08074.1]; HER27_006125 [QPK10135.1]; HER27_002750 [QPK09507.1]; HER27_006130 [QPK10136.1]
GHnc+GH13 (1): HER27_029820 [QPK13159.1]
GT1 (4): HER27_002770 (fragment) [QPK09511.1]; HER27_026920 [QPK12254.1]; HER27_002775 (fragment) [QPK09512.1]; HER27_026910 [QPK11949.1]
GT2 (21): HER27_015630 [QPK07882.1]; HER27_015545 [QPK07865.1]; HER27_012035 [QPK07228.1]; HER27_018005 [QPK08325.1]; HER27_012895 [QPK07390.1]; HER27_019190 [QPK08539.1]; HER27_011940 (BcsA) [QPK07210.1]; HER27_012030 [QPK07227.1]; HER27_023720 (NodC) [QPK11335.1]; HER27_002795 [QPK09516.1]; HER27_002910 [QPK09537.1]; HER27_002785 [QPK09514.1]; HER27_002900 [QPK09535.1]; HER27_028770 [QPK12965.1]; HER27_005300 [QPK09983.1]; HER27_002815 [QPK11007.1]; HER27_002790 [QPK09515.1]; HER27_002890 [QPK09533.1]; HER27_025375 [QPK11666.1]; HER27_028805 [QPK12970.1]; HER27_025730 [QPK12084.1]
GT2+CEnc (1): HER27_002905 [QPK09536.1]
GT4 (14): HER27_011850 [QPK07195.1]; HER27_019960 (fragment) [QPK08680.1]; HER27_013305 [QPK07465.1]; HER27_004085 [QPK09760.1]; HER27_026835 [QPK11934.1]; HER27_019950 [QPK11185.1]; HER27_028900 [QPK13225.1]; HER27_028810 [QPK12971.1]; HER27_026915 [QPK11950.1]; HER27_002825 [QPK09521.1]; HER27_002990 [QPK09551.1]; HER27_002810 [QPK09519.1]; HER27_028815 [QPK12972.1]; HER27_003470 [QPK09642.1]
GT5 (1): HER27_000595 (GlgA) [QPK09120.1]
GT8 (3): HER27_001565 [QPK09297.1]; HER27_004005 [QPK09745.1]; HER27_028775 [QPK12966.1]
GT19 (1): HER27_009410 (LpxB) [QPK10736.1]
GT20 (1): HER27_016980 (OtsA) [QPK08135.1]
GT23 (1): HER27_023730 [QPK11337.1]
GT26 (2): HER27_015890 [QPK07933.1]; HER27_028790 [QPK13223.1]
GT28 (1): HER27_004790 (MurG) [QPK09888.1]
GT30 (1): HER27_015215 (WaaA) [QPK07806.1]
GT35 (1): HER27_000610 [QPK09123.1]
GT41 (1): HER27_016010 [QPK07957.1]
GT51 (6): HER27_011395 [QPK07112.1]; HER27_013930 [QPK07581.1]; HER27_018635 [QPK08436.1]; HER27_020165 (MtgA) [QPK08721.1]; HER27_013175 [QPK07441.1]; HER27_027065 (PbpC) [QPK11978.1]
GT83 (3): HER27_012890 [QPK07389.1]; HER27_012905 [QPK07392.1]; HER27_012900 [QPK07391.1]
GT84+GH189+GH94 (1): HER27_020245 [QPK08736.1]
GT102 (1): HER27_012055 [QPK07232.1]
GT119 (1): HER27_004785 (FtsW) [QPK09887.1]
GT121 (1): HER27_029185 [QPK13043.1]
GTnc (4): HER27_015530 [QPK07863.1]; HER27_015570 [QPK07870.1]; HER27_015075 [QPK07779.1]; HER27_032380 [QPK12677.1]
PL3 (1): HER27_022510 [QPK11450.1]
PL33 (1): HER27_030030 [QPK13198.1]
PLnc (1): HER27_009735 [QPK10797.1]
CE4 (3): HER27_012315 [QPK07282.1]; HER27_023725 (NodB) [QPK11336.1]; HER27_003255 (PuuE) [QPK09601.1]
CE9 (1): HER27_020035 (NagA) [QPK08695.1]
CE11 (1): HER27_004830 [QPK09895.1]
CBM48+GH13 (5): HER27_029750 (TreZ) [QPK13145.1]; HER27_000585 (GlgX) [QPK09118.1]; HER27_000605 (GlgB) [QPK09122.1]; HER27_026365 (GlgX) [QPK12208.1]; HER27_029810 (GlgB) [QPK13157.1]
CBM50 (2): HER27_012570 [QPK07330.1]; HER27_000830 [QPK09161.1]
CBM50+CBM50 (1): HER27_010055 [QPK10853.1]